Medtr4g085910 targets
Medicago truncatula, PlantRegMap

Method: promoter motif matches that lie in conserved elements or pass the FunTFBS conservation filter

Targets with a motif in a conserved element (140):
Medtr0021s0190, Medtr0021s0200, Medtr0512s0010, Medtr1g018180, Medtr1g019360, Medtr1g023210, Medtr1g025290, Medtr1g026125, Medtr1g040685, Medtr1g061080, Medtr1g068930, Medtr1g071430, Medtr1g080860, Medtr1g083440, Medtr1g086350, Medtr1g087500, Medtr1g088965, Medtr1g094035, Medtr1g094155, Medtr1g100090, Medtr1g100627, Medtr1g101600, Medtr1g101680, Medtr1g102430, Medtr1g102580,
Medtr1g108770, Medtr2g005130, Medtr2g008730, Medtr2g008750, Medtr2g011690, Medtr2g019790, Medtr2g020240, Medtr2g032710, Medtr2g034550, Medtr2g035950, Medtr2g043050, Medtr2g062800, Medtr2g071620, Medtr2g078160, Medtr2g078670, Medtr2g090375, Medtr2g091225, Medtr2g094870, Medtr2g095440, Medtr2g096360, Medtr2g097900, Medtr2g097910, Medtr2g099740, Medtr3g014000, Medtr3g067715,
Medtr3g074130, Medtr3g075410, Medtr3g075470, Medtr3g076540, Medtr3g084860, Medtr3g085155, Medtr3g086630, Medtr3g089020, Medtr3g091650, Medtr3g094770, Medtr3g095040, Medtr3g113090, Medtr4g006610, Medtr4g011230, Medtr4g011270, Medtr4g033265, Medtr4g055260, Medtr4g063090, Medtr4g063150, Medtr4g064830, Medtr4g073530, Medtr4g079720, Medtr4g082040, Medtr4g085630, Medtr4g085720,
Medtr4g085990, Medtr4g098490, Medtr4g100510, Medtr4g101830, Medtr4g103840, Medtr4g107010, Medtr4g113740, Medtr4g113750, Medtr4g121900, Medtr4g125080, Medtr4g128220, Medtr4g129620, Medtr4g131010, Medtr4g131020, Medtr4g131060, Medtr5g011780, Medtr5g012110, Medtr5g012120, Medtr5g014640, Medtr5g018250, Medtr5g018590, Medtr5g020200, Medtr5g029910, Medtr5g032070, Medtr5g034440,
Medtr5g075020, Medtr5g082070, Medtr6g018550, Medtr6g033515, Medtr6g045273, Medtr6g090535, Medtr6g477770, Medtr6g477860, Medtr7g010470, Medtr7g017425, Medtr7g058930, Medtr7g061018, Medtr7g069980, Medtr7g080030, Medtr7g082740, Medtr7g083240, Medtr7g084300, Medtr7g092770, Medtr7g093160, Medtr7g103030, Medtr7g106880, Medtr7g108945, Medtr7g110790, Medtr7g116890, Medtr7g446190,
Medtr7g451290, Medtr8g005430, Medtr8g005550, Medtr8g006580, Medtr8g006605, Medtr8g019480, Medtr8g024260, Medtr8g032570, Medtr8g046180, Medtr8g063410, Medtr8g078170, Medtr8g079495, Medtr8g089825, Medtr8g102550, Medtr8g106840
